Lipoprotein biosynthesis (diacylglyceryl transfer) in Facklamia miroungae

Class: Protein modification. Proteins placed by automatic annotation (unreviewed entries).

Member: phosphatidylglycerol--prolipoprotein diacylglyceryl transferase (EC 2.5.1.145). Genes: lgt (SAMN05421791_103148, A0A1G7RRW1)
  L-cysteinyl-[prolipoprotein] + a 1,2-diacyl-sn-glycero-3-phospho-(1'-sn-glycerol) = an S-1,2-diacyl-sn-glyceryl-L-cysteinyl-[prolipoprotein] + sn-glycerol 1-phosphate + H(+) [RHEA:56712]
